Organism: Brachypodium distachyon
Source: MapMan bin assignment (PLAZA 5.0)

Genes assigned to this bin (7):
- LOC100825510 (1-aminocyclopropane-1-carboxylate oxidase)
- LOC100826347 (1-aminocyclopropane-1-carboxylate oxidase)
- LOC100826865 (1-aminocyclopropane-1-carboxylate oxidase 1)
- LOC100827208 (1-aminocyclopropane-1-carboxylate oxidase)
- LOC100831517 (1-aminocyclopropane-1-carboxylate oxidase 1)
- LOC100838946 (1-aminocyclopropane-1-carboxylate oxidase 1)
- LOC100839084 (1-aminocyclopropane-1-carboxylate oxidase 1)

MapMan bin: Phytohormone action > ethylene > biosynthesis > 1-aminocyclopropane-1-carboxylate (ACC) oxidase
Identifier: 11.5.1.2
Parent bin: Phytohormone action > ethylene > biosynthesis
